Ligand: Pag.B01G002175.8.v3.1
Organism: Populus alba x Populus glandulosa

Receptors in cell-cell communication lists:
- Pag.A02G001982.2.v3.1: listed by PlantPhoneDB; from orthologs
- Pag.A02G001982.3.v3.1: listed by PlantPhoneDB; from orthologs
- Pag.A02G002011.1.v3.1: listed by PlantPhoneDB; from orthologs
- Pag.A10G000540.3.v3.1: listed by PlantPhoneDB; from orthologs
- Pag.A10G000540.4.v3.1: listed by PlantPhoneDB; from orthologs
- Pag.A10G001393.1.v3.1: listed by PlantPhoneDB; from orthologs
- Pag.B01G000481.1.v3.1: listed by PlantPhoneDB; from orthologs
- Pag.B01G000481.2.v3.1: listed by PlantPhoneDB; from orthologs
- Pag.B01G000494.1.v3.1: listed by PlantPhoneDB; from orthologs
- Pag.B05G001361.1.v3.1: listed by PlantPhoneDB; from orthologs
- Pag.B06G002012.1.v3.1: listed by PlantPhoneDB; from orthologs
- Pag.B10G000835.9.v3.1: listed by PlantPhoneDB; from orthologs